Pantothenate and CoA biosynthesis - Frondihabitans sp. PAMC 28766
KEGG pathway frp00770
Organism: Frondihabitans sp. PAMC 28766 (Prokaryotes > Bacteria > Actinomycetota > Frondihabitans)
The steps and any description are KEGG's general ones. This genome's genes are matched to them by orthology.
Class: Metabolism > Metabolism of cofactors and vitamins

Coenzyme A biosynthesis, pantothenate => CoA (module M00120, complete in this genome)
1) Pantothenate => D-4'-Phosphopantothenate. ATP + Pantothenate <=> ADP + D-4'-Phosphopantothenate (R03018, EC 2.7.1.33). Catalysed by type I pantothenate kinase: AX769_06205.
2) D-4'-Phosphopantothenate => (R)-4'-Phosphopantothenoyl-L-cysteine. CTP + D-4'-Phosphopantothenate + L-Cysteine <=> CMP + Diphosphate + (R)-4'-Phosphopantothenoyl-L-cysteine (R04231, EC 6.3.2.5). Catalysed by phosphopantothenoylcysteine decarboxylase / phosphopantothenate---cysteine ligase: AX769_20330.
3) (R)-4'-Phosphopantothenoyl-L-cysteine => Pantetheine 4'-phosphate. (R)-4'-Phosphopantothenoyl-L-cysteine <=> Pantetheine 4'-phosphate + CO2 (R03269, EC 4.1.1.36). Catalysed by phosphopantothenoylcysteine decarboxylase / phosphopantothenate---cysteine ligase: AX769_20330.
4) Pantetheine 4'-phosphate <=> Dephospho-CoA. ATP + Pantetheine 4'-phosphate <=> Diphosphate + Dephospho-CoA (R03035, EC 2.7.7.3). Catalysed by pantetheine-phosphate adenylyltransferase: AX769_15530.
5) Dephospho-CoA => CoA. ATP + Dephospho-CoA <=> ADP + CoA (R00130, EC 2.7.1.24). Catalysed by dephospho-CoA kinase: AX769_12815.

Further reactions
- 2-Dehydropantoate <=> (R)-Pantoate. (R)-Pantoate + NADP+ <=> 2-Dehydropantoate + NADPH + H+ (R02472, EC 1.1.1.169). Catalysed by 2-dehydropantoate 2-reductase: AX769_02710, AX769_02730, AX769_11315, AX769_16740, AX769_17715.
- L-Valine <=> 3-Methyl-2-oxobutanoic acid. L-Valine + 2-Oxoglutarate <=> 3-Methyl-2-oxobutanoic acid + L-Glutamate (R01214, EC 2.6.1.42). Catalysed by branched-chain amino acid aminotransferase: AX769_15640.
- 3-Aminopropanal => beta-Alanine. 3-Aminopropanal + NAD+ + H2O <=> beta-Alanine + NADH + H+ (R00904, EC 1.2.1.3). Catalysed by aldehyde dehydrogenase (NAD+): AX769_00265.
- CoA + Apo-[acyl-carrier protein] => Acyl-carrier protein + Adenosine 3',5'-bisphosphate. CoA + Apo-[acyl-carrier protein] <=> Adenosine 3',5'-bisphosphate + Acyl-carrier protein (R01625, EC 2.7.8.7, 2.7.8.-). Catalysed by holo-[acyl-carrier protein] synthase: AX769_06215; 4'-phosphopantetheinyl transferase: AX769_19710.
- Pyruvate => (S)-2-Acetolactate. (S)-2-Acetolactate + CO2 <=> 2 Pyruvate (R00226, EC 2.2.1.6). Catalysed by acetolactate synthase I/III small subunit: AX769_15680.
- (S)-2-Acetolactate => (R)-2,3-Dihydroxy-3-methylbutanoate. (R)-2,3-Dihydroxy-3-methylbutanoate + NADP+ <=> (S)-2-Acetolactate + NADPH + H+ (R04439, EC 1.1.1.86). Catalysed by ketol-acid reductoisomerase: AX769_15675.
- (R)-2,3-Dihydroxy-3-methylbutanoate => 3-Methyl-2-oxobutanoic acid. (R)-2,3-Dihydroxy-3-methylbutanoate <=> 3-Methyl-2-oxobutanoic acid + H2O (R04441, EC 4.2.1.9). Catalysed by dihydroxy-acid dehydratase: AX769_15690.
- 3-Ureidopropionate => beta-Alanine. 3-Ureidopropionate + H2O <=> beta-Alanine + CO2 + Ammonia (R00905, EC 3.5.1.6). Catalysed by beta-ureidopropionase / N-carbamoyl-L-amino-acid hydrolase: AX769_00445.
- Pantetheine => Pantetheine 4'-phosphate. ATP + Pantetheine <=> ADP + Pantetheine 4'-phosphate (R02971, EC 2.7.1.33). Catalysed by type I pantothenate kinase: AX769_06205.
- N-((R)-Pantothenoyl)-L-cysteine => (R)-4'-Phosphopantothenoyl-L-cysteine. ATP + N-((R)-Pantothenoyl)-L-cysteine <=> ADP + (R)-4'-Phosphopantothenoyl-L-cysteine (R04391, EC 2.7.1.33). Catalysed by type I pantothenate kinase: AX769_06205.

Modules complete in this genome
- Coenzyme A biosynthesis, pantothenate => CoA (M00120)
